A KEGG organism pathway
Organism: Mesobacillus jeotgali (Prokaryotes > Bacteria > Bacilli > Mesobacillus)
Genes are placed on KEGG's reference pathway by orthology. The organism may not use every step.

Reactions
- 1-Hydroxymethylnaphthalene => 1-Naphthaldehyde. 1-Hydroxymethylnaphthalene + NAD+ <=> 1-Naphthaldehyde + NADH + H+ (R06917, EC 1.1.1.1). Catalysed by S-(hydroxymethyl)glutathione dehydrogenase / alcohol dehydrogenase: FOF60_12555, FOF60_14680; acetaldehyde dehydrogenase / alcohol dehydrogenase: adhE (FOF60_11975).
- (2-Naphthyl)methanol => 2-Naphthaldehyde. (2-Naphthyl)methanol + NAD+ <=> 2-Naphthaldehyde + NADH + H+ (R06927, EC 1.1.1.1). Catalysed by S-(hydroxymethyl)glutathione dehydrogenase / alcohol dehydrogenase: FOF60_12555, FOF60_14680; acetaldehyde dehydrogenase / alcohol dehydrogenase: adhE.

The pathway described above: Naphthalene degradation - Mesobacillus jeotgali
KEGG pathway mjo00626
Class: Metabolism > Xenobiotics biodegradation and metabolism
